AGORA2 Oxalobacter formigenes HOxBLS: Purine catabolism
Organism: Oxalobacter formigenes HOxBLS
3 reactions and 3 genes.
Reactions are grouped by the subsystem they have in other AGORA2 strains.

1. 5aizc decarboxylase (5AIZCDC), EC 4.1.1.21
   5-amino-1-(5-phospho-D-ribosyl)imidazole-4-carboxylate + H+ → 5-amino-1-(5-phospho-D-ribosyl)imidazole + CO2  (cytoplasm)
   Genes: 556268.6.peg.823

2. Guanine Deaminase (GUAD), EC 3.5.4.3
   Guanine + H2O + H+ → Ammonium + Xanthine  (cytoplasm)
   Genes: 556268.6.peg.2740

3. Xanthine phosphoribosyltransferase, reversible (XPPTr), EC 2.4.2.22, 2.4.2.8
   Diphosphate + Xanthosine 5-phosphate ⇌ 5-Phospho-alpha-D-ribose 1-diphosphate + Xanthine  (cytoplasm)
   Genes: 556268.6.peg.2214

Genes: 556268.6.peg.823, 556268.6.peg.2740, 556268.6.peg.2214